L-proline degradation into L-glutamate in Ornithobacterium rhinotracheale DSM 15997

Class: Amino-acid degradation. Proteins placed by automatic annotation (unreviewed entries).

Sub-pathway: L-glutamate from L-proline
Step 2 of 2: L-glutamate gamma-semialdehyde dehydrogenase (EC 1.2.1.88). Genes: Ornrh_0358 (I3ZXY5)
  L-glutamate 5-semialdehyde + NAD(+) + H2O = L-glutamate + NADH + 2 H(+) [RHEA:30235]
